Pathway: Phosphotransferase system (PTS) - Lawsonella clevelandensis
KEGG pathway cbq02060
Organism: Lawsonella clevelandensis (Prokaryotes > Bacteria > Actinomycetota > Lawsonella)
The steps and any description are KEGG's general ones. This genome's genes are matched to them by orthology.
Class: Environmental Information Processing > Membrane transport

## Interactions and regulation (reference wiring, genes placed by orthology)
* AL705_00835 [ptsH] activates AL705_00830 [fruA] by phosphorylation.

## Genes
* AL705_00835: serine kinase [K02784]
* AL705_00830: hypothetical protein [K02770; EC 2.7.1.202]
